Pentose phosphate pathway in Ascoidea rubescens DSM 1968

Class: Carbohydrate degradation. Proteins placed by automatic annotation (unreviewed entries).

Sub-pathway: D-ribose 5-phosphate from D-ribulose 5-phosphate (non-oxidative stage)
Step 1 of 1: ribose-5-phosphate isomerase (EC 5.3.1.6). Genes: ASCRUDRAFT_76122 (A0A1D2VGJ4), ASCRUDRAFT_33905 (A0A1D2VIH3)
  aldehydo-D-ribose 5-phosphate = D-ribulose 5-phosphate [RHEA:14657]

Sub-pathway: D-glyceraldehyde 3-phosphate and beta-D-fructose 6-phosphate from D-ribose 5-phosphate and D-xylulose 5-phosphate (non-oxidative stage)
Step 2 of 3: transaldolase (EC 2.2.1.2). Genes: ASCRUDRAFT_76742 (A0A1D2VE33)
  D-sedoheptulose 7-phosphate + D-glyceraldehyde 3-phosphate = D-erythrose 4-phosphate + beta-D-fructose 6-phosphate [RHEA:17053]

Sub-pathway: D-ribulose 5-phosphate from D-glucose 6-phosphate (oxidative stage)
Step 1 of 3: glucose-6-phosphate dehydrogenase (NADP(+)) (EC 1.1.1.49); glucose-6-phosphate dehydrogenase [NAD(P)(+)] (EC 1.1.1.363). Genes: ASCRUDRAFT_34459 (A0A1D2VHL4)
  D-glucose 6-phosphate + NADP(+) = 6-phospho-D-glucono-1,5-lactone + NADPH + H(+) [RHEA:15841]
Step 3 of 3: phosphogluconate dehydrogenase (NADP(+)-dependent, decarboxylating) (EC 1.1.1.44). Genes: ASCRUDRAFT_82341 (A0A1D2VBY9), ASCRUDRAFT_87881 (A0A1D2VCA0)
  6-phospho-D-gluconate + NADP(+) = D-ribulose 5-phosphate + CO2 + NADPH [RHEA:10116]

Sub-pathway: D-xylulose 5-phosphate from D-ribulose 5-phosphate (non-oxidative stage)
Step 1 of 1: ribulose-phosphate 3-epimerase (EC 5.1.3.1). Genes: ASCRUDRAFT_6430 (A0A1D2VMD4)
  D-ribulose 5-phosphate = D-xylulose 5-phosphate [RHEA:13677]
